A KEGG organism pathway
Organism: Nocardia tengchongensis (Prokaryotes > Bacteria > Actinomycetota > Nocardia)
The steps and any description are KEGG's general ones. This genome's genes are matched to them by orthology.

## Reactions
  Homogentisate => 4-Maleylacetoacetate. Homogentisate + Oxygen <=> 4-Maleylacetoacetate (R02519, EC 1.13.11.5). Catalysed by homogentisate 1,2-dioxygenase: KHQ06_04040.
  4-Fumarylacetoacetate => Fumarate + Acetoacetate. Acetoacetate + Fumarate <=> 4-Fumarylacetoacetate + H2O (R01364, EC 3.7.1.2). Catalysed by fumarylacetoacetase: fahA (KHQ06_04045).
  Acrylamide => Acrylic acid. Acrylic acid + Ammonia <=> Acrylamide + H2O (R05551, EC 3.5.1.4). Catalysed by amidase: KHQ06_07810, KHQ06_08250, KHQ06_15355, KHQ06_23860, KHQ06_28090, KHQ06_29140.
  2-Hydroxy-6-oxoocta-2,4,7-trienoate => Acrylic acid + 2-Hydroxy-2,4-pentadienoate. 2-Hydroxy-6-oxoocta-2,4,7-trienoate + H2O <=> 2-Hydroxy-2,4-pentadienoate + Acrylic acid (R05362, EC 3.7.1.9). Catalysed by 2-hydroxymuconate-semialdehyde hydrolase: KHQ06_23915.
  2-Phenylacetamide => Phenylacetic acid. 2-Phenylacetamide + H2O <=> Phenylacetic acid + Ammonia (R02540, EC 3.5.1.4). Catalysed by amidase: KHQ06_07810, KHQ06_08250, KHQ06_15355, KHQ06_23860, KHQ06_28090, KHQ06_29140.
  Phenylacetonitrile => Phenylacetic acid. Phenylacetonitrile + 2 H2O <=> Phenylacetic acid + Ammonia (R07855, EC 3.5.5.1). Catalysed by nitrilase: KHQ06_01410.

This pathway is Styrene degradation - Nocardia tengchongensis.
KEGG pathway ntc00643
Class: Metabolism > Xenobiotics biodegradation and metabolism
